Phosphatidylethanolamine biosynthesis in Jezberella montanilacus

Class: Phospholipid metabolism. Proteins placed by automatic annotation (unreviewed entries).

Sub-pathway: phosphatidylethanolamine from CDP-diacylglycerol
Step 2 of 2: phosphatidylserine decarboxylase (EC 4.1.1.65). Genes: psd (BCM14_2150, A0A2T0XFI9)
  a 1,2-diacyl-sn-glycero-3-phospho-L-serine + H(+) = a 1,2-diacyl-sn-glycero-3-phosphoethanolamine + CO2 [RHEA:20828]
